Protein biosynthesis > ribosome biogenesis > large ribosomal subunit (LSU) > LSU proteome > component RPL10a
Carpinus fangiana, MapMan bin assignment (PLAZA 5.0)

Identifier: 17.1.2.1.10
Parent bin: Protein biosynthesis > ribosome biogenesis > large ribosomal subunit (LSU) > LSU proteome

Genes assigned to this bin (1):
- Cfa026323
